L-histidine degradation into L-glutamate in Shewanella polaris

Class: Amino-acid degradation. Proteins placed by automatic annotation (unreviewed entries).

Sub-pathway: N-formimidoyl-L-glutamate from L-histidine
Step 3 of 3: imidazolonepropionase (EC 3.5.2.7). Genes: hutI (FH971_19930, A0A4Y5YKA5)
  4-imidazolone-5-propanoate + H2O = N-formimidoyl-L-glutamate [RHEA:23660]
